Gut microbiome atlas model msp_1326: Valine, leucine and isoleucine biosynthesis
Organism: unclassified Mitsuokella (metagenomic species pangenome msp_1326)
10 reactions.
The model file names no subsystems; reactions are grouped by the subsystem or pathway that their identifiers have in BiGG, VMH, KEGG or MetaCyc, so a group may be only a fragment of its pathway.

1. 3-Carboxy-3-hydroxy-4-methylpentanoate 3-methyl-2-oxobutanoate-lyase, EC 2.3.3.13, 4.1.3.12
   H2O + Acetyl-CoA + 3-Methyl-2-oxobutanoate → CoA + H+ + 2-Isopropylmalate  (cytosol)

2. 2-Isopropylmalate hydro-lyase, EC 4.2.1.33
   2-Isopropylmalate ⇌ H2O + 2-Isopropylmaleate  (cytosol)

3. 3-Isopropylmalate hydro-lyase, EC 4.2.1.33
   3-Isopropylmalate ⇌ H2O + 2-Isopropylmaleate  (cytosol)

4. (R)-2-Methylmalate hydro-lyase, EC 4.2.1.35
   D-Citramalate ⇌ H2O + Citraconate  (cytosol)

5. rxn02751
   H2O + Citraconate ⇌ D-erythro-3-Methylmalate  (cytosol)

6. (R)-2,3-Dihydroxy-3-methylbutanoate:NADP+ oxidoreductase, EC 1.1.1.86
   NADPH + H+ + 2-Oxo-3-hydroxyisovalerate → NADP + 2,3-Dihydroxy-isovalerate  (cytosol)

7. 2-aceto-2-hydroxybutanoate synthase, EC 4.1.3.18
   Pyruvate + H+ + 2-Oxobutyrate → CO2 + 2-Aceto-2-hydroxybutanoate  (cytosol)

8. (S)-2-Aceto-2-hydroxybutanoate:NADP+ oxidoreductase (isomerizing), EC 1.1.1.86, 5.4.99.3
   2-Aceto-2-hydroxybutanoate ⇌ (R)-3-Hydroxy-3-methyl-2-oxopentanoate  (cytosol)

9. (R)-2,3-Dihydroxy-3-methylpentanoate:NADP+ oxidoreductase, EC 1.1.1.86
   NADPH + H+ + (R)-3-Hydroxy-3-methyl-2-oxopentanoate → NADP + 2,3-Dihydroxy-3-methylvalerate  (cytosol)

10. (R)-2,3-Dihydroxy-3-methylpentanoate hydro-lyase, EC 4.2.1.9
   2,3-Dihydroxy-3-methylvalerate → H2O + 3MOP  (cytosol)